Pectin degradation in Paenibacillus faecis

Class: Glycan metabolism. Proteins placed by automatic annotation (unreviewed entries).

Sub-pathway: 2-dehydro-3-deoxy-D-gluconate from pectin
Step 1 of 5: pectinesterase (EC 3.1.1.11). Genes: FRY98_08805 (A0A5D0CT07)
  [(1->4)-alpha-D-galacturonosyl methyl ester](n) + n H2O = [(1->4)-alpha-D-galacturonosyl](n) + n methanol + n H(+) [RHEA:22380]
Step 4 of 5: 5-dehydro-4-deoxy-D-glucuronate isomerase (EC 5.3.1.17). Genes: kduI (FRY98_09275, A0A5D0CSB4)
  5-dehydro-4-deoxy-D-glucuronate = 3-deoxy-D-glycero-2,5-hexodiulosonate [RHEA:23896]
